Organism: Mus musculus
Source: Rat Genome Database Pathway Ontology annotations
Evidence codes: ISO sequence orthology

Genes annotated directly: ISO from SMPDB (23):
- Enpp7 (ectonucleotide pyrophosphatase/phosphodiesterase 7)
- Degs2 (delta 4-desaturase, sphingolipid 2)
- Sphk2 (sphingosine kinase 2)
- B4galt6 (UDP-Gal:betaGlcNAc beta 1,4-galactosyltransferase, polypeptide 6)
- Galc (galactosylceramidase)
- Arsa (arylsulfatase A)
- Sptlc2 (serine palmitoyltransferase, long chain base subunit 2)
- Sgpp2 (sphingosine-1-phosphate phosphatase 2)
- Kdsr (3-ketodihydrosphingosine reductase)
- Neu3 (neuraminidase 3)
- Sgpl1 (sphingosine phosphate lyase 1)
- Gba1 (glucosylceramidase beta 1)
- Acer3 (alkaline ceramidase 3)
- Cerk (ceramide kinase)
- Sptlc1 (serine palmitoyltransferase, long chain base subunit 1)
- Gal3st1 (galactose-3-O-sulfotransferase 1)
- Acer1 (alkaline ceramidase 1)
- Ugt8a (UDP galactosyltransferase 8A)
- Glb1 (galactosidase, beta 1)
- Plpp1 (phospholipid phosphatase 1)
- Ugcg (UDP-glucose ceramide glucosyltransferase)
- Sgms1 (sphingomyelin synthase 1)
- Gla (galactosidase, alpha)

Pathway: Gaucher's disease pathway
Gaucher's disease is caused by defective sphingolipid metabolism and accumulation of glucosylceramide in the brain and other tissues.
Identifier: PW:0001454
Synonyms: acid beta-glucosidase deficiency pathway; Gaucher disease pathway; glocucerebrosidase deficiency pathway; glucosylceramide beta-glucosidase deficiency pathway; kerasin thesaurismosis pathway; lipoid histiocytosis (kerasin type) pathway
Parent terms: is a sphingolipidosis pathway
